# alfentanil pharmacodynamics pathway

Organism: Rattus rattus
Source: Rat Genome Database Pathway Ontology annotations
Evidence codes: ISO sequence orthology

The pathway of alfentanil-target interaction and of the biochemical or physiological responses to drug. The drug is an agonist for mu opioid receptors, is classified as a restrictive drug and is almost exclusively used for anesthesia in surgery. Genetic variations can cause differences in the response of the organism to the drug.

Genes annotated directly: ISO from SMPDB (25):
Pcsk2, Oprm1, Pomc, Atp1a1, Cacnb1, Scn10a, Cacna1a, Chrna4, Atp1b4, Atp1b3, Grin2a, Grin1, Cacna2d2, Htr1a, Drd1, Atp1b2, Kcnip2, Adra1a, Grin3a, Chrnb2, Scn1b, Atp1b1, Slc6a4, Fxyd2, Atp1a3

Identifier: PW:0001634
Parent terms: is a alfentanil drug pathway
